TRIM52
Organism: Homo sapiens
Modification: phosphorylation
Evidence: text mining, prediction, high-throughput screens or automatic expansion of pathway diagrams; not curated as such by hand; the effect may be indirect
Protein name: E3 ubiquitin-protein ligase TRIM52

Proteins and sites reported downstream:
1. STAT3: Tyr705 [REACH; PMID 30918473]